A6J5S6
Organism: Rattus norvegicus (translated from human by orthology)
Evidence: text mining, prediction, high-throughput screens or automatic expansion of pathway diagrams; not curated as such by hand
Identifier: A6J5S6

Text-mined or predicted regulation:
1. A6HC66 regulates transcription of A6J5S6 [HTRIdb, PAZAR, DoRothEA confidence D; PMID 19828020]
2. Transcription factors without a cited paper, each regulates transcription of A6J5S6: A0A8I5ZMQ8, Fos, Gata2, Prdm14 [PAZAR, DoRothEA confidence D]; Spi1 [HOCOMOCO, JASPAR, PAZAR, DoRothEA confidence C]; Zfp318 [ReMap, DoRothEA confidence D]